# RNA biosynthesis > RNA polymerase II-dependent transcription > transcription co-activation > MEDIATOR complex > middle module > component MED31

Organism: Gossypium hirsutum
Source: MapMan bin assignment (PLAZA 5.0)

Genes assigned to this bin (2):
- Gohir.A07G044800
- Gohir.D07G049300

Identifier: 15.3.4.4.2.6
Parent bin: RNA biosynthesis > RNA polymerase II-dependent transcription > transcription co-activation > MEDIATOR complex > middle module
